A KEGG organism pathway
Organism: Halopiger xanaduensis (Prokaryotes > Archaea > Methanobacteriota > Halopiger)
Derived from the reference map by orthology, which does not show that the pathway is active here.

Interactions and regulation (reference wiring, genes placed by orthology)
  The complex of Halxa_2555 [cheA]/Halxa_3515 [cheA] + Halxa_0465 [mcp] group (Halxa_0465 [mcp], Halxa_1159 [mcp], Halxa_1225 [mcp], Halxa_1619 [mcp], Halxa_1653 [mcp], Halxa_1694 [mcp], Halxa_1816 [mcp], Halxa_2447 [mcp], Halxa_3510 [mcp], Halxa_3603 [mcp]) + Halxa_2551 [cheW]/Halxa_2552 [cheW]/Halxa_3509 [cheW] activates Halxa_2553 [cheY]/Halxa_3516 [cheY] and Halxa_2554 [cheB]/Halxa_3514 [cheB] by phosphorylation.
  Halxa_2554 [cheB]/Halxa_3514 [cheB] inhibits Halxa_0465 [mcp] group by demethylation.
  Halxa_2559 [cheR] activates Halxa_0465 [mcp] group by methylation.

Genes
  Halxa_1473: Alkaline phosphatase [K01077; EC 3.1.3.1]
  Halxa_2813: ABC-type phosphate transport system, substrate binding protein [K02040]
  Halxa_2839: phosphate ABC transporter periplasmic substrate-binding protein [K02040]
  Halxa_4301: phosphate binding protein [K02040]
  Halxa_2991: hypothetical protein [K04771; EC 3.4.21.107]
  Halxa_3616: peptidase S1 and S6 chymotrypsin/Hap [K04771; EC 3.4.21.107]
  Halxa_4118: peptidase S1 and S6 chymotrypsin/Hap [K04771; EC 3.4.21.107]
  Halxa_2457: protein of unknown function DUF112 transmembrane [K07793]
  Halxa_2458: hypothetical protein [K07794]
  Halxa_2735: cytochrome oxidase assembly [K02259; EC 1.17.99.9]
  Halxa_3528: flagellin domain protein [K07325]
  Halxa_3529: flagellin domain protein [K07325]
  Halxa_3520: AAA ATPase [K07331]
  Halxa_2567: type II secretion system protein E [K07332]
  Halxa_2944: type II secretion system protein E [K07332]
  Halxa_3519: type II secretion system protein E [K07332]
  Halxa_3713: type II secretion system protein E [K07332]
  Halxa_3518: protein of unknown function DUF439 [K09156]
  Halxa_3531: protein of unknown function DUF439 [K09156]
  Halxa_0987: hypothetical protein [K29140]
  Halxa_2173: hypothetical protein [K29140]
  Halxa_1877: Kinetochore-Ndc80 complex, subunit Spc25 [K29141]
  Halxa_2661: Citryl-CoA lyase [K01644; EC 4.1.3.34]
  Halxa_1104: triphosphoribosyl-dephospho-CoA protein [K05966; EC 2.4.2.52]
  Halxa_3206: molybdopterin oxidoreductase [K00370; EC 1.7.5.1, 1.7.99.-]
  Halxa_3205: Selenate reductase [K00371; EC 1.7.5.1, 1.7.99.-]
  Halxa_2030: glutamine synthetase, type I [K01915; EC 6.3.1.2]
  Halxa_2966: glutamine synthetase, type I [K01915; EC 6.3.1.2]
  Halxa_4060: short chain fatty acid transporter [K02106]
  Halxa_4061: short chain fatty acid transporter [K02106]
  Halxa_3029: acetyl-CoA acetyltransferase [K00626; EC 2.3.1.9]
  Halxa_3137: Propanoyl-CoA C-acyltransferase [K00626; EC 2.3.1.9]
  Halxa_3951: Propanoyl-CoA C-acyltransferase [K00626; EC 2.3.1.9]
  Halxa_2559: MCP methyltransferase, CheR-type [K00575; EC 2.1.1.80]
  Halxa_0465: methyl-accepting chemotaxis sensory transducer [K03406]
  Halxa_1159: methyl-accepting chemotaxis sensory transducer [K03406]
  Halxa_1225: methyl-accepting chemotaxis sensory transducer [K03406]
  Halxa_1619: methyl-accepting chemotaxis sensory transducer [K03406]
  Halxa_1653: methyl-accepting chemotaxis sensory transducer [K03406]
  Halxa_1694: methyl-accepting chemotaxis sensory transducer [K03406]
  Halxa_1816: methyl-accepting chemotaxis sensory transducer [K03406]
  Halxa_2447: methyl-accepting chemotaxis sensory transducer [K03406]
  Halxa_3510: methyl-accepting chemotaxis sensory transducer with Pas/Pac sensor [K03406]
  Halxa_3603: methyl-accepting chemotaxis sensory transducer [K03406]
  Halxa_2551: CheW domain protein [K03408]
  Halxa_2552: CheW protein [K03408]
  Halxa_3509: CheW protein [K03408]
  Halxa_2555: CheA signal transduction histidine kinase [K03407; EC 2.7.13.3]
  Halxa_3515: CheA signal transduction histidine kinase [K03407; EC 2.7.13.3]
  Halxa_2553: response regulator receiver protein [K03413]
  Halxa_3516: response regulator receiver protein [K03413]
  Halxa_2554: response regulator receiver modulated CheB methylesterase [K03412; EC 3.1.1.61, 3.5.1.44]
  Halxa_3514: response regulator receiver modulated CheB methylesterase [K03412; EC 3.1.1.61, 3.5.1.44]
  Halxa_2205: GAF sensor signal transduction histidine kinase [K11354; EC 2.7.13.3]
  Halxa_0627: Extracellular solute-binding protein, family 7 [K11688]
  Halxa_0628: hypothetical protein [K11689]
  Halxa_0629: TRAP C4-dicarboxylate transport system permease DctM subunit [K11690]
  Halxa_0889: UDP-N-acetylglucosamine 2-epimerase [K01791; EC 5.1.3.14]
  Halxa_2156: Pectinesterase [K01051; EC 3.1.1.11]

Name of this pathway: Two-component system - Halopiger xanaduensis
KEGG pathway hxa02020
Class: Environmental Information Processing > Signal transduction
